AGORA2 Bacillus licheniformis ERR2221106: Heme synthesis
Organism: Bacillus licheniformis ERR2221106
10 reactions and 13 genes.

1. glutamate-1-semialdehyde aminotransferase, EC 5.4.3.8
   L-Glutamate 1-semialdehyde <-> 5-Amino-4-oxopentanoate  (cytosol)
   Genes: ERR2221106.contigs.RAST.CDS.2265 or ERR2221106.contigs.RAST.CDS.4232
   MetaNetX MNXR2422

2. Porphobilinogen Synthase, EC 4.2.1.24
   2 5-Amino-4-oxopentanoate -> 2 Water + proton + Porphobilinogen  (cytosol)
   Genes: ERR2221106.contigs.RAST.CDS.4233
   Rhea 24067; KEGG R00036; MetaNetX MNXR103095

3. Hydroxymethylbilane Synthase, EC 2.5.1.61, 4.3.1.8
   Water + 4 Porphobilinogen -> Hydroxymethylbilane + 4 Ammonium  (cytosol)
   Genes: ERR2221106.contigs.RAST.CDS.4235
   Rhea 13188; KEGG R00084; MetaNetX MNXR100658

4. Uroporphyrinogen-Iii Synthase, EC 4.2.1.75
   Hydroxymethylbilane -> Water + Uroporphyrinogen III  (cytosol)
   Genes: ERR2221106.contigs.RAST.CDS.4234 or ERR2221106.contigs.RAST.CDS.764
   KEGG R03165; MetaNetX MNXR105139

5. Uroporphyrinogen Decarboxylase (Uroporphyrinogen Iii), EC 4.1.1.37
   4 proton + Uroporphyrinogen III -> 4 Carbon dioxide + Coproporphyrinogen III  (cytosol)
   Genes: ERR2221106.contigs.RAST.CDS.1086
   KEGG R03197; MetaNetX MNXR105140

6. Coproporphyrinogen Oxidase (O2 Required), EC 1.3.3.3
   Coproporphyrinogen III + 2 proton + O2 -> 2 Carbon dioxide + 2 Water + Protoporphyrinogen IX  (cytosol)
   Genes: ERR2221106.contigs.RAST.CDS.3963
   Rhea 18260; KEGG R03220; MetaNetX MNXR96880

7. protoporphyrin hydrolase, EC 1.3.3.4
   3 O2 + 2 Protoporphyrinogen IX -> 6 Water + 2 Protoporphyrin  (cytosol)
   Genes: ERR2221106.contigs.RAST.CDS.1088
   MetaNetX MNXR69777

8. Ferrochelatase, Cytosol
   Fe2+ + Protoporphyrin -> 2 proton + Protoheme  (cytosol)
   Genes: ERR2221106.contigs.RAST.CDS.2834 or ERR2221106.contigs.RAST.CDS.1087
   MetaNetX MNXR70157

9. Heme O synthase, EC 2.5.1.-
   Farnesyl diphosphate + Water + Protoheme -> Heme O + Diphosphate  (cytosol)
   Genes: ERR2221106.contigs.RAST.CDS.3492 or ERR2221106.contigs.RAST.CDS.2413
   MetaNetX MNXR83103

10. uroporphyrinogen decarboxylase (uroporphyrinogen I), EC 4.1.1.37
   UroporphyrinogenI + 4 proton -> 4 Carbon dioxide + Coproporphyrinogen I  (cytosol)
   Genes: ERR2221106.contigs.RAST.CDS.1086
   MetaNetX MNXR5289